Disease: Autosomal Recessive Woolly Hair
Species: Mus musculus
Database: Rat Genome Database disease ontology annotations
Identifier: DOID:9001083
Parent terms: is a autosomal recessive disease; is a familial woolly hair syndrome
Child terms with annotated genes: autosomal recessive woolly hair 3 (1)
Evidence codes: ISO sequence orthology

Genes annotated directly (1):
- Krt25 (keratin 25): ISO from CTD; ISO from ClinVar PMID:26160856
